# Biosynthesis of siderophore group nonribosomal peptides - Mycolicibacterium fallax
KEGG pathway mfx01053
Organism: Mycolicibacterium fallax (Prokaryotes > Bacteria > Actinomycetota > Mycolicibacterium)
Genes are placed on KEGG's reference pathway by orthology. The organism may not use every step.
Class: Metabolism > Metabolism of terpenoids and polyketides

## Reactions
* Chorismate <=> Isochorismate (R01717, EC 5.4.4.2). Catalysed by isochorismate synthase: MFAL_18720.
* 2,3-Dihydroxybenzoate => Enterochelin. 6 ATP + 3 2,3-Dihydroxybenzoate + 3 L-Serine <=> Enterochelin + 6 AMP + 6 Diphosphate (R07644, EC 6.3.2.14). Catalysed by enterobactin synthetase component D / holo-[acyl-carrier protein] synthase: MFAL_03500.
* Isochorismate => Salicylate. Isochorismate <=> Salicylate + Pyruvate (R06602, EC 4.2.99.21). Catalysed by salicylate synthetase: MFAL_15680.

## Other genes on the map
* /: holo-[acyl-carrier protein] synthase [EC:6.3.2.14 2.7.8.7]
* MFAL_15670: 2,3-dihydroxybenzoate-AMP ligase [K04787; EC 6.3.2.-]
* MFAL_14510: non-ribosomal peptide synthetase [K04788]
* mbtE (MFAL_14470): non-ribosomal peptide synthetase [K04789]
* MFAL_14490: polyketide synthase [K04790]
* mbtD (MFAL_14480): polyketide synthase [K04791]
* mbtF (MFAL_14460): non-ribosomal peptide synthetase [K04792]
* MFAL_14450: lysine 6-monooxygenase [K04793]
